Organism: Mycobacterium stomatepiae. Proteins placed by automatic annotation (unreviewed entries).

Sub-pathway: 2-oxobutanoate from L-threonine
Step 1 of 1: threonine ammonia-lyase (EC 4.3.1.19). Genes: ilvA (MSTO_11390, A0A7I7Q3J1)
  L-threonine = 2-oxobutanoate + NH4(+) [RHEA:22108]

Sub-pathway: L-isoleucine from 2-oxobutanoate
Step 1 of 4: acetolactate synthase (EC 2.2.1.6). Genes: alsS (MSTO_00520, A0A7I7Q1I5), ilvG (MSTO_07770, A0A7I7Q3C6), mdlC_1 (MSTO_08470, A0A7I7Q3I8), MSTO_11910 (A0A7I7Q4R0), MSTO_16800 (A0A7I7Q555), ilvB (MSTO_18990, A0A7I7Q5Q8), ilvH (MSTO_18980, A0A7I7Q5Y5), MSTO_16810 (A0A7I7Q648), MSTO_28390 (A0A7I7Q8H9), MSTO_34700 (A0A7I7QAE9), MSTO_37000 (A0A7I7QB18), ilvX (MSTO_45240, A0A7I7QDI4), mdlC_2 (MSTO_46720, A0A7I7QEL3)
  2 pyruvate + H(+) = (2S)-2-acetolactate + CO2 [RHEA:25249]
Step 2 of 4: ketol-acid reductoisomerase (NADP(+)) (EC 1.1.1.86); ketol-acid reductoisomerase [NAD(P)(+)] (EC 1.1.1.383). Genes: ilvC (MSTO_18970, A0A7I7Q6J8)
  (2R)-2,3-dihydroxy-3-methylbutanoate + NADP(+) = (2S)-2-acetolactate + NADPH + H(+) [RHEA:22068]
  (2R,3R)-2,3-dihydroxy-3-methylpentanoate + NADP(+) = (S)-2-ethyl-2-hydroxy-3-oxobutanoate + NADPH + H(+) [RHEA:13493]
Step 3 of 4: dihydroxy-acid dehydratase (EC 4.2.1.9). Genes: ilvD (MSTO_35330, A0A7I7QAJ7)
  (2R)-2,3-dihydroxy-3-methylbutanoate = 3-methyl-2-oxobutanoate + H2O [RHEA:24809]
  (2R,3R)-2,3-dihydroxy-3-methylpentanoate = (S)-3-methyl-2-oxopentanoate + H2O [RHEA:27694]
Step 4 of 4: branched-chain-amino-acid transaminase (EC 2.6.1.42). Genes: ilvE (MSTO_01860, A0A7I7Q1G9)
  L-isoleucine + 2-oxoglutarate = (S)-3-methyl-2-oxopentanoate + L-glutamate [RHEA:24801]
  L-valine + 2-oxoglutarate = 3-methyl-2-oxobutanoate + L-glutamate [RHEA:24813]
  L-leucine + 2-oxoglutarate = 4-methyl-2-oxopentanoate + L-glutamate [RHEA:18321]

Pathway: L-isoleucine biosynthesis (amino-acid biosynthesis) in Mycobacterium stomatepiae.
